Methionine and cysteine metabolism in Atopobium vaginae PB189 T1 4
Subsystem of AGORA2 Atopobium vaginae PB189 T1 4, a genome-scale metabolic model of Atopobium vaginae PB189 T1 4, version 2.01. It holds 3 reactions and 3 genes.

1. S-adenosylhomocysteine nucleosidase reversible, EC 3.2.2.9
   S-Adenosyl-L-homocysteine + H2O ⇌ Adenine + S-Ribosyl-L-homocysteine  (cytosol)
   Genes: HMPREF9248_RS04375 and HMPREF9248_RS04375

2. Methionine Adenosyltransferase, EC 2.5.1.6
   ATP + H2O + L-methionine → S-Adenosyl-L-methionine + phosphate + Diphosphate  (cytosol)
   Genes: HMPREF9248_RS00410

3. L-Serine Ammonia-Lyase Ec:4.3.1.17
   L-serine → Ammonium + Pyruvate  (cytosol)
   Genes: HMPREF9248_RS00400 and unknown gene

Genes: HMPREF9248_RS04375, HMPREF9248_RS00410, HMPREF9248_RS00400